Pathway: Folate biosynthesis - Microbacterium terricola
KEGG pathway mtec00790
Organism: Microbacterium terricola (Prokaryotes > Bacteria > Actinomycetota > Microbacterium)
Genes are placed on KEGG's reference pathway by orthology. The organism may not use every step.
Only part of this genome's gene assignments is listed here.
Class: Metabolism > Metabolism of cofactors and vitamins

Tetrahydrofolate biosynthesis, GTP => THF (module M00126, partly present)
1. GTP => Formamidopyrimidine nucleoside triphosphate. GTP + H2O <=> Formamidopyrimidine nucleoside triphosphate (R00428, EC 3.5.4.16). Catalysed by GTP cyclohydrolase IA: OAU46_13565.
2. Formamidopyrimidine nucleoside triphosphate => 2,5-Diaminopyrimidine nucleoside triphosphate. Formamidopyrimidine nucleoside triphosphate + H2O <=> 2,5-Diaminopyrimidine nucleoside triphosphate + Formate (R05046, EC 3.5.4.16). Catalysed by GTP cyclohydrolase IA: OAU46_13565.
3. 2,5-Diaminopyrimidine nucleoside triphosphate <=> 2,5-Diamino-6-(5'-triphosphoryl-3',4'-trihydroxy-2'-oxopentyl)-amino-4-oxopyrimidine (R05048, EC 3.5.4.16). Catalysed by GTP cyclohydrolase IA: OAU46_13565.
4. 2,5-Diamino-6-(5'-triphosphoryl-3',4'-trihydroxy-2'-oxopentyl)-amino-4-oxopyrimidine => 7,8-Dihydroneopterin 3'-triphosphate. 7,8-Dihydroneopterin 3'-triphosphate + H2O <=> 2,5-Diamino-6-(5'-triphosphoryl-3',4'-trihydroxy-2'-oxopentyl)-amino-4-oxopyrimidine (R04639, EC 3.5.4.16). Catalysed by GTP cyclohydrolase IA: OAU46_13565.
5. 7,8-Dihydroneopterin 3'-triphosphate => Dihydroneopterin phosphate. Reaction R04638.
6. Dihydroneopterin phosphate => 7,8-Dihydroneopterin. Reaction R04621.
  Alternative to steps 5-6: 7,8-Dihydroneopterin 3'-triphosphate => 7,8-Dihydroneopterin. 7,8-Dihydroneopterin 3'-triphosphate + 3 H2O <=> 7,8-Dihydroneopterin + 3 Orthophosphate (R04620, EC 3.1.3.1). Catalysed by alkaline phosphatase: phoA (OAU46_14700).
7. 7,8-Dihydroneopterin => 6-(Hydroxymethyl)-7,8-dihydropterin. 7,8-Dihydroneopterin <=> Glycolaldehyde + 6-(Hydroxymethyl)-7,8-dihydropterin (R03504, EC 4.1.2.25). Catalysed by 7,8-dihydroneopterin aldolase/epimerase/oxygenase: folB (OAU46_13555).
8. 6-(Hydroxymethyl)-7,8-dihydropterin => 6-Hydroxymethyl-7,8-dihydropterin diphosphate. ATP + 6-(Hydroxymethyl)-7,8-dihydropterin <=> AMP + 6-Hydroxymethyl-7,8-dihydropterin diphosphate (R03503, EC 2.7.6.3). Catalysed by 2-amino-4-hydroxy-6-hydroxymethyldihydropteridine diphosphokinase: folK (OAU46_13550).
9. From the product of step 7: 6-(Hydroxymethyl)-7,8-dihydropterin => Dihydropteroate. 6-(Hydroxymethyl)-7,8-dihydropterin + 4-Aminobenzoate <=> Dihydropteroate + H2O (R03066, EC 2.5.1.15). Catalysed by dihydropteroate synthase: folP (OAU46_13560).
10. From the product of step 8: 6-Hydroxymethyl-7,8-dihydropterin diphosphate => Dihydropteroate. 6-Hydroxymethyl-7,8-dihydropterin diphosphate + 4-Aminobenzoate <=> Diphosphate + Dihydropteroate (R03067, EC 2.5.1.15). Catalysed by dihydropteroate synthase: folP.
11. Dihydropteroate => Dihydrofolate. ATP + Dihydropteroate + L-Glutamate <=> ADP + Orthophosphate + Dihydrofolate (R02237, EC 6.3.2.12, 6.3.2.17). Catalysed by dihydrofolate synthase / folylpolyglutamate synthase: OAU46_07495.
12. Dihydrofolate <=> Tetrahydrofolate. Reaction R00936 or R00939.

Molybdenum cofactor biosynthesis, GTP => molybdenum cofactor (module M00880, partly present)
1. GTP => (8S)-3',8-Cyclo-7,8-dihydroguanosine 5'-triphosphate. GTP + S-Adenosyl-L-methionine + Reduced acceptor <=> (8S)-3',8-Cyclo-7,8-dihydroguanosine 5'-triphosphate + 5'-Deoxyadenosine + L-Methionine + Acceptor (R09394, EC 4.1.99.22). Catalysed by GTP 3',8-cyclase: moaA (OAU46_03865).
2. (8S)-3',8-Cyclo-7,8-dihydroguanosine 5'-triphosphate => Precursor Z. (8S)-3',8-Cyclo-7,8-dihydroguanosine 5'-triphosphate + H2O <=> Precursor Z + Diphosphate (R11372, EC 4.6.1.17). Catalysed by cyclic pyranopterin monophosphate synthase: moaC (OAU46_03795).
3. Precursor Z => Molybdopterin. Precursor Z + 2 Thiocarboxy-[sulfur-carrier protein] <=> Molybdopterin + 2 Sulfur-carrier protein (R09395, EC 2.8.1.12). Catalysed by molybdopterin synthase catalytic subunit: OAU46_03775.
4. Molybdopterin => Adenylated molybdopterin. Reaction R09726.
5. Adenylated molybdopterin => Molybdoenzyme molybdenum cofactor. Adenylated molybdopterin + Molybdate <=> Molybdoenzyme molybdenum cofactor + AMP + H2O (R09735, EC 2.10.1.1). Catalysed by molybdopterin molybdotransferase: OAU46_03800.

Further reactions
  GTP => 2,5-Diamino-6-(5-phospho-D-ribosylamino)pyrimidin-4(3H)-one. GTP + 4 H2O <=> Formate + 2,5-Diamino-6-(5-phospho-D-ribosylamino)pyrimidin-4(3H)-one + 2 Orthophosphate (R00425, EC 3.5.4.25). Catalysed by 3,4-dihydroxy 2-butanone 4-phosphate synthase / GTP cyclohydrolase II: ribA (OAU46_11440).
  7,8-Dihydroneopterin => 7,8-Dihydroxanthopterin. 7,8-Dihydroneopterin + Oxygen <=> 7,8-Dihydroxanthopterin + Formate + Glycolaldehyde (R11037, EC 1.13.11.81). Catalysed by 7,8-dihydroneopterin aldolase/epimerase/oxygenase: folB.
  7,8-Dihydroneopterin <=> 7,8-Dihydromonapterin (R11073, EC 5.1.99.8). Catalysed by 7,8-dihydroneopterin aldolase/epimerase/oxygenase: folB.
  Tetrahydrofolate <=> THF-L-glutamate. ATP + Tetrahydrofolate + L-Glutamate <=> ADP + Orthophosphate + THF-L-glutamate (R00942, EC 6.3.2.17). Catalysed by dihydrofolate synthase / folylpolyglutamate synthase: OAU46_07495.
  Chorismate => 4-Amino-4-deoxychorismate. Chorismate + L-Glutamine <=> 4-Amino-4-deoxychorismate + L-Glutamate (R01716, EC 2.6.1.85). Catalysed by para-aminobenzoate synthetase component II: OAU46_14505; para-aminobenzoate synthetase: pabB (OAU46_07610).
  4-Amino-4-deoxychorismate => 4-Aminobenzoate. 4-Amino-4-deoxychorismate <=> 4-Aminobenzoate + Pyruvate (R05553, EC 4.1.3.38). Catalysed by 4-amino-4-deoxychorismate lyase: OAU46_04470.
  THF-polyglutamate <=> THF-polyglutamate. ATP + THF-polyglutamate(n) + L-Glutamate <=> ADP + Orthophosphate + THF-polyglutamate(n+1) (R04241, EC 6.3.2.17). Catalysed by dihydrofolate synthase / folylpolyglutamate synthase: OAU46_07495.
